Organism: Mangrovibacterium marinum. Proteins placed by automatic annotation (unreviewed entries).

Sub-pathway: protein N(6)-(lipoyl)lysine from octanoyl-[acyl-carrier-protein]
Step 1 of 2: lipoyl(octanoyl) transferase (EC 2.3.1.181). Genes: lipB (C8N47_12021, A0A2T5BYB7)
  octanoyl-[ACP] + L-lysyl-[protein] = N(6)-octanoyl-L-lysyl-[protein] + holo-[ACP] + H(+) [RHEA:17665]
Step 2 of 2: lipoyl synthase (EC 2.8.1.8). Genes: lipA (C8N47_1307, A0A2T5BX80), lipA (C8N47_12022, A0A2T5BYD2)
  [[Fe-S] cluster scaffold protein carrying a second [4Fe-4S](2+) cluster] + N(6)-octanoyl-L-lysyl-[protein] + 2 oxidized [2Fe-2S]-[ferredoxin] + 2 S-adenosyl-L-methionine + 4 H(+) = [[Fe-S] cluster scaffold protein] + N(6)-[(R)-dihydrolipoyl]-L-lysyl-[protein] + 4 Fe(3+) + 2 hydrogen sulfide + 2 5'-deoxyadenosine + 2 L-methionine + 2 reduced [2Fe-2S]-[ferredoxin] [RHEA:16585]

Pathway: protein lipoylation via endogenous pathway (protein modification) in Mangrovibacterium marinum.
